Glycolipid desaturation

Organism: Phyllostachys edulis
Source: Plant Reactome R-PED-1119300

Inferred computationally, by protein orthology, from the curated rice pathway; names of forms and residue numbers follow that pathway's proteins.

Part of: Fatty acid and lipid metabolism

Steps, following the curated links (steps without a link are placed after those that make their inputs):

Step 1. 18:1-16:1-MGDG->18:2-16:1-MGDG
Reaction: 18:1-16:1-MGDG -> 18:2-16:1-MGDG
Compartment: cytosol
Catalysed by: Omega-6-fatty acid desaturase, omega-6 fatty acid desaturase activity
Where:
  Omega-6-fatty acid desaturase = any of PH01000215G0900, PH01001444G0340
Leads to: step 2

Step 2. 18:2-16:1-MGDG->18:3-16:1-MGDG
Reaction: 18:2-16:1-MGDG -> 18:3-16:1-MGDG
Compartment: cytosol
Catalysed by: Homologues of omega-3 fatty acid desaturase (LOC_OS07G49310.1), omega-3 fatty acid desaturase activity (EC 1.14.99)
Where:
  Homologues of omega-3 fatty acid desaturase (LOC_OS07G49310.1) = any of PH01001658G0270, PH01001176G0150, PH01000262G0620
Leads to: step 3

Step 3. 18:3-16:1-MGDG->18:3-16:2-MGDG
Reaction: 18:3-16:1-MGDG -> 18:3-16:2-MGDG
Compartment: cytosol
Catalysed by: Omega-6-fatty acid desaturase, omega-6 fatty acid desaturase activity
Leads to: step 8

Step 4. 18:2-16:1-MGDG->18:2-16:2-MGDG
Reaction: 18:2-16:1-MGDG -> 18:2-16:2-MGDG
Compartment: cytosol
Catalysed by: Omega-6-fatty acid desaturase, omega-6 fatty acid desaturase activity
Leads to: step 9

Step 5. 18:1-16:1-MGDG->18:1-16:2-MGDG
Reaction: 18:1-16:1-MGDG -> 18:1-16:2-MGDG
Compartment: cytosol
Catalysed by: Omega-6-fatty acid desaturase, omega-6 fatty acid desaturase activity
Leads to: step 10, step 6

Step 6. 18:1-16:2-MGDG->18:2-16:2-MGDG
Reaction: 18:1-16:2-MGDG -> 18:2-16:2-MGDG
Compartment: cytosol
Catalysed by: Omega-6-fatty acid desaturase, omega-6 fatty acid desaturase activity
Leads to: step 9, step 7

Step 7. 18:2-16:2-MGDG->18:3-16:2-MGDG
Reaction: 18:2-16:2-MGDG -> 18:3-16:2-MGDG
Compartment: cytosol
Catalysed by: Homologues of omega-3 fatty acid desaturase (LOC_OS07G49310.1), omega-3 fatty acid desaturase activity (EC 1.14.99)
Leads to: step 8

Step 8. 18:3-16:2-MGDG->18:3-16:3-MGDG
Reaction: 18:3-16:2-MGDG -> 18:3-16:3-MGDG
Compartment: cytosol
Catalysed by: Homologues of omega-3 fatty acid desaturase (LOC_OS07G49310.1), omega-3 fatty acid desaturase activity (EC 1.14.99)

Step 9. 18:2-16:2-MGDG->18:2-16:3-MGDG
Reaction: 18:2-16:2-MGDG -> 18:2-16:3-MGDG
Compartment: cytosol
Catalysed by: Homologues of omega-3 fatty acid desaturase (LOC_OS07G49310.1), omega-3 fatty acid desaturase activity (EC 1.14.99)
Leads to: step 12

Step 10. 18:1-16:2-MGDG->18:1-16:3-MGDG
Reaction: 18:1-16:2-MGDG -> 18:1-16:3-MGDG
Compartment: cytosol
Catalysed by: Homologues of omega-3 fatty acid desaturase (LOC_OS07G49310.1), omega-3 fatty acid desaturase activity (EC 1.14.99)
Leads to: step 11

Step 11. 18:1-16:3-MGDG->18:2-16:3-MGDG
Reaction: 18:1-16:3-MGDG -> 18:2-16:3-MGDG
Compartment: cytosol
Catalysed by: Omega-6-fatty acid desaturase, omega-6 fatty acid desaturase activity
Leads to: step 12

Step 12. 18:2-16:3-MGDG->18:3-16:3-MGDG
Reaction: 18:2-16:3-MGDG -> 18:3-16:3-MGDG
Compartment: cytosol
Catalysed by: Homologues of omega-3 fatty acid desaturase (LOC_OS07G49310.1), omega-3 fatty acid desaturase activity (EC 1.14.99)

Step 13. 18:1-16:0-MGDG->18:2-16:0-MGDG
Reaction: 18:1-16:0-MGDG -> 18:2-16:0-MGDG
Compartment: cytosol
Catalysed by: Omega-6-fatty acid desaturase, omega-6 fatty acid desaturase activity
Leads to: step 14

Step 14. 18:2-16:0-MGDG->18:3-16:0-MGDG
Reaction: 18:2-16:0-MGDG -> 18:3-16:0-MGDG
Compartment: cytosol
Catalysed by: Homologues of omega-3 fatty acid desaturase (LOC_OS07G49310.1), omega-3 fatty acid desaturase activity (EC 1.14.99)

Step 15. 18:2-18:2-DGDG->18:3-18:2-DGDG
Reaction: 18:2-18:2-DGDG -> 18:3-18:2-DGDG
Compartment: cytosol
Catalysed by: Homologues of omega-3 fatty acid desaturase (LOC_OS07G49310.1), omega-3 fatty acid desaturase activity (EC 1.14.99)
Leads to: step 16

Step 16. 18:3-18:2-DGDG->18:3-18:3-DGDG
Reaction: 18:3-18:2-DGDG -> 18:3-18:3-DGDG
Compartment: cytosol
Catalysed by: Homologues of omega-3 fatty acid desaturase (LOC_OS07G49310.1), omega-3 fatty acid desaturase activity (EC 1.14.99)

Step 17. 18:2-18:2-DGDG->18:2-18:3-DGDG
Reaction: 18:2-18:2-DGDG -> 18:2-18:3-DGDG
Compartment: cytosol
Catalysed by: Homologues of omega-3 fatty acid desaturase (LOC_OS07G49310.1), omega-3 fatty acid desaturase activity (EC 1.14.99)
Leads to: step 18

Step 18. 18:2-18:3-DGDG->18:3-18:3-DGDG
Reaction: 18:2-18:3-DGDG -> 18:3-18:3-DGDG
Compartment: cytosol
Catalysed by: Homologues of omega-3 fatty acid desaturase (LOC_OS07G49310.1), omega-3 fatty acid desaturase activity (EC 1.14.99)

Step 19. 18:1-16:0-DGDG->18:2-16:0-DGDG
Reaction: 18:1-16:0-DGDG -> 18:2-16:0-DGDG
Compartment: cytosol
Catalysed by: Omega-6-fatty acid desaturase, omega-6 fatty acid desaturase activity
Leads to: step 20

Step 20. 18:2-16:0-DGDG->18:3-16:0-DGDG
Reaction: 18:2-16:0-DGDG -> 18:3-16:0-DGDG
Compartment: cytosol
Catalysed by: Homologues of omega-3 fatty acid desaturase (LOC_OS07G49310.1), omega-3 fatty acid desaturase activity (EC 1.14.99)

Step 21. 18:2-18:2-MGDG->18:2-18:3-MGDG
Reaction: 18:2-18:2-MGDG -> 18:2-18:3-MGDG
Compartment: cytosol
Catalysed by: Homologues of omega-3 fatty acid desaturase (LOC_OS07G49310.1), omega-3 fatty acid desaturase activity (EC 1.14.99)
Leads to: step 22

Step 22. 18:2-18:3-MGDG->18:3-18:3-MGDG
Reaction: 18:2-18:3-MGDG -> 18:3-18:3-MGDG
Compartment: cytosol
Catalysed by: Homologues of omega-3 fatty acid desaturase (LOC_OS07G49310.1), omega-3 fatty acid desaturase activity (EC 1.14.99)

Step 23. 18:2-18:2-MGDG->18:3-18:2-MGDG
Reaction: 18:2-18:2-MGDG -> 18:3-18:2-MGDG
Compartment: cytosol
Catalysed by: Homologues of omega-3 fatty acid desaturase (LOC_OS07G49310.1), omega-3 fatty acid desaturase activity (EC 1.14.99)
Leads to: step 24

Step 24. 18:3-18:2-MGDG->18:3-18:3-MGDG
Reaction: 18:3-18:2-MGDG -> 18:3-18:3-MGDG
Compartment: cytosol
Catalysed by: Homologues of omega-3 fatty acid desaturase (LOC_OS07G49310.1), omega-3 fatty acid desaturase activity (EC 1.14.99)

Step 25. 16:0-18:2-DGDG->16:0-18:3-DGDG
Reaction: 16:0-18:2-DGDG -> 16:0-18:3-DGDG
Compartment: cytosol
Catalysed by: Homologues of omega-3 fatty acid desaturase (LOC_OS07G49310.1), omega-3 fatty acid desaturase activity (EC 1.14.99)

Participating genes (5): PH01000215G0900, PH01000262G0620, PH01001176G0150, PH01001444G0340, PH01001658G0270